Organism: Vibrio ordalii FS-238. Proteins placed by automatic annotation (unreviewed entries).

Sub-pathway: IMP from 5-formamido-1-(5-phospho-D-ribosyl)imidazole-4-carboxamide
Step 1 of 1: IMP cyclohydrolase (EC 3.5.4.10); phosphoribosylaminoimidazolecarboxamide formyltransferase (EC 2.1.2.3). Genes: purH (A1QS_06775, A0A853R3R7)
  IMP + H2O = 5-formamido-1-(5-phospho-D-ribosyl)imidazole-4-carboxamide [RHEA:18445]
  (6R)-10-formyltetrahydrofolate + 5-amino-1-(5-phospho-beta-D-ribosyl)imidazole-4-carboxamide = 5-formamido-1-(5-phospho-D-ribosyl)imidazole-4-carboxamide + (6S)-5,6,7,8-tetrahydrofolate [RHEA:22192]

Sub-pathway: N(1)-(5-phospho-D-ribosyl)glycinamide from 5-phospho-alpha-D-ribose 1-diphosphate
Step 1 of 2: amidophosphoribosyltransferase (EC 2.4.2.14). Genes: purF (A1QS_12085, A0A853R527)
  5-phospho-beta-D-ribosylamine + L-glutamate + diphosphate = 5-phospho-alpha-D-ribose 1-diphosphate + L-glutamine + H2O [RHEA:14905]
Step 2 of 2: phosphoribosylamine--glycine ligase (EC 6.3.4.13). Genes: purD (A1QS_06780, A0A853R4P2)
  5-phospho-beta-D-ribosylamine + glycine + ATP = N(1)-(5-phospho-beta-D-ribosyl)glycinamide + ADP + phosphate + H(+) [RHEA:17453]

Sub-pathway: N(2)-formyl-N(1)-(5-phospho-D-ribosyl)glycinamide from N(1)-(5-phospho-D-ribosyl)glycinamide (10-formyl THF route)
Step 1 of 1: phosphoribosylglycinamide formyltransferase 1 (EC 2.1.2.2). Genes: purN (A1QS_04320, A0A853R696)
  N(1)-(5-phospho-beta-D-ribosyl)glycinamide + (6R)-10-formyltetrahydrofolate = N(2)-formyl-N(1)-(5-phospho-beta-D-ribosyl)glycinamide + (6S)-5,6,7,8-tetrahydrofolate + H(+) [RHEA:15053]

Sub-pathway: N(2)-formyl-N(1)-(5-phospho-D-ribosyl)glycinamide from N(1)-(5-phospho-D-ribosyl)glycinamide (formate route)
Step 1 of 1: phosphoribosylglycinamide formyltransferase 2 (EC 6.3.1.21). Genes: purT (A1QS_14385, A0A853R829)
  N(1)-(5-phospho-beta-D-ribosyl)glycinamide + formate + ATP = N(2)-formyl-N(1)-(5-phospho-beta-D-ribosyl)glycinamide + ADP + phosphate + H(+) [RHEA:24829]

Sub-pathway: 5-amino-1-(5-phospho-D-ribosyl)imidazole from N(2)-formyl-N(1)-(5-phospho-D-ribosyl)glycinamide
Step 2 of 2: phosphoribosylformylglycinamidine cyclo-ligase (EC 6.3.3.1). Genes: purM (A1QS_04315, A0A853R2R7)
  2-formamido-N(1)-(5-O-phospho-beta-D-ribosyl)acetamidine + ATP = 5-amino-1-(5-phospho-beta-D-ribosyl)imidazole + ADP + phosphate + H(+) [RHEA:23032]

Sub-pathway: 5-amino-1-(5-phospho-D-ribosyl)imidazole-4-carboxylate from 5-amino-1-(5-phospho-D-ribosyl)imidazole (N5-CAIR route)
Step 1 of 2: 5-(carboxyamino)imidazole ribonucleotide synthase (EC 6.3.4.18). Genes: purK (A1QS_01805, A0A853R8S9)
  5-amino-1-(5-phospho-beta-D-ribosyl)imidazole + hydrogencarbonate + ATP = 5-carboxyamino-1-(5-phospho-D-ribosyl)imidazole + ADP + phosphate + 2 H(+) [RHEA:19317]
Step 2 of 2: 5-(carboxyamino)imidazole ribonucleotide mutase (EC 5.4.99.18). Genes: purE (A1QS_01800, A0A853R6B0)
  5-carboxyamino-1-(5-phospho-D-ribosyl)imidazole + H(+) = 5-amino-1-(5-phospho-D-ribosyl)imidazole-4-carboxylate [RHEA:13193]

Sub-pathway: 5-amino-1-(5-phospho-D-ribosyl)imidazole-4-carboxamide from 5-amino-1-(5-phospho-D-ribosyl)imidazole-4-carboxylate
Step 1 of 2: phosphoribosylaminoimidazolesuccinocarboxamide synthase (EC 6.3.2.6). Genes: purC (A1QS_11410, A0A853R0H1)
  5-amino-1-(5-phospho-D-ribosyl)imidazole-4-carboxylate + L-aspartate + ATP = (2S)-2-[5-amino-1-(5-phospho-beta-D-ribosyl)imidazole-4-carboxamido]succinate + ADP + phosphate + 2 H(+) [RHEA:22628]
Step 2 of 2: adenylosuccinate lyase (EC 4.3.2.2). Genes: A1QS_11485 (A0A853QVE5)
  N(6)-(1,2-dicarboxyethyl)-AMP = fumarate + AMP [RHEA:16853]
  (2S)-2-[5-amino-1-(5-phospho-beta-D-ribosyl)imidazole-4-carboxamido]succinate = 5-amino-1-(5-phospho-beta-D-ribosyl)imidazole-4-carboxamide + fumarate [RHEA:23920]

Sub-pathway: formate from 10-formyl-5,6,7,8-tetrahydrofolate
Step 1 of 1: formyltetrahydrofolate deformylase (EC 3.5.1.10). Genes: purU (A1QS_09695, A0A853R2Y0)
  (6R)-10-formyltetrahydrofolate + H2O = (6S)-5,6,7,8-tetrahydrofolate + formate + H(+) [RHEA:19833]

Pathway: IMP biosynthesis via de novo pathway (purine metabolism) in Vibrio ordalii FS-238.
